A KEGG organism pathway
Organism: Synechococcus sp. CB0101 (Prokaryotes > Bacteria > Cyanobacteriota > Synechococcus)
The steps and any description are KEGG's general ones. This genome's genes are matched to them by orthology.

## Reactions
Oxaloacetate + Propanoyl-CoA <=> 2-Methylcitrate. 2-Methylcitrate + CoA <=> Propanoyl-CoA + Oxaloacetate + H2O (R00931, EC 2.3.3.5). Catalysed by 2-methylcitrate synthase: CB0101_14775.
(Z)-But-2-ene-1,2,3-tricarboxylate <=> (2S,3R)-3-Hydroxybutane-1,2,3-tricarboxylate. (2S,3R)-3-Hydroxybutane-1,2,3-tricarboxylate <=> (Z)-But-2-ene-1,2,3-tricarboxylate + H2O (R04425, EC 4.2.1.99). Catalysed by aconitate hydratase 2 / 2-methylisocitrate dehydratase: acnB (CB0101_08065).
Propanoyl-CoA <=> Propionyladenylate. Propionyladenylate + CoA <=> AMP + Propanoyl-CoA (R00926, EC 6.2.1.1). Catalysed by acetyl-CoA synthetase: acs (CB0101_03620).
Propionyladenylate <=> Propanoate. ATP + Propanoate <=> Diphosphate + Propionyladenylate (R01354, EC 6.2.1.1). Catalysed by acetyl-CoA synthetase: acs.
Enzyme N6-(dihydrolipoyl)lysine => Enzyme N6-(lipoyl)lysine. Enzyme N6-(dihydrolipoyl)lysine + NAD+ <=> Enzyme N6-(lipoyl)lysine + NADH + H+ (R07618, EC 1.8.1.4). Catalysed by dihydrolipoyl dehydrogenase: lpdA (CB0101_13590).
Propanoate <=> Propanoyl phosphate. ATP + Propanoate <=> ADP + Propanoyl phosphate (R01353, EC 2.7.2.1). Catalysed by acetate kinase: CB0101_09280.
Acetyl-CoA => Malonyl-CoA. ATP + Acetyl-CoA + HCO3- <=> ADP + Orthophosphate + Malonyl-CoA (R00742, EC 6.4.1.2). Catalysed by acetyl-CoA carboxylase, biotin carboxylase subunit: accC (CB0101_14105); acetyl-CoA carboxylase carboxyl transferase subunit alpha: CB0101_04560; acetyl-CoA carboxylase carboxyl transferase subunit beta: CB0101_01780; acetyl-CoA carboxylase biotin carboxyl carrier protein: accB (CB0101_08390).

Name of this pathway: Propanoate metabolism - Synechococcus sp. CB0101
KEGG pathway sync00640
Class: Metabolism > Carbohydrate metabolism
